Organism: Brassica napus
Source: MapMan bin assignment (PLAZA 5.0)

Genes assigned to this bin (3):
- A02p42340
- C02p62220
- C03p64380

MapMan bin: Protein biosynthesis > organelle machinery > mitochondrial ribosome > large ribosomal subunit proteome > component mtRPL22
Identifier: 17.7.1.1.21
Parent bin: Protein biosynthesis > organelle machinery > mitochondrial ribosome > large ribosomal subunit proteome
